Glycosylphosphatidylinositol-anchor biosynthesis in Beutenbergia cavernae DSM 12333

Class: Glycolipid biosynthesis. Proteins placed by automatic annotation (unreviewed entries).

Other members. Genes: Bcav_2926 (C5BZ56)
